Glutathione biosynthesis in Halteria grandinella

Class: Sulfur metabolism. Proteins placed by automatic annotation (unreviewed entries).

Sub-pathway: glutathione from L-cysteine and L-glutamate
Step 2 of 2: glutathione synthase (EC 6.3.2.3). Genes: FGO68_gene7423 (A0A8J8NQY3), FGO68_gene8868 (A0A8J8T2P5)
  gamma-L-glutamyl-L-cysteine + glycine + ATP = glutathione + ADP + phosphate + H(+) [RHEA:13557]
